A KEGG organism pathway
Organism: Brevundimonas nasdae (Prokaryotes > Bacteria > Alphaproteobacteria > Brevundimonas)
Genes are placed on KEGG's reference pathway by orthology. The organism may not use every step.

## Reaction sequence 1
1) Sulfate <=> Adenylyl sulfate. ATP + Sulfate <=> Diphosphate + Adenylyl sulfate (R00529, EC 2.7.7.4). Catalysed by bifunctional enzyme CysN/CysC: cysN (KWG56_09980); sulfate adenylyltransferase subunit 2: cysD (KWG56_09985).
2) Adenylyl sulfate => 3'-Phosphoadenylyl sulfate. ATP + Adenylyl sulfate <=> ADP + 3'-Phosphoadenylyl sulfate (R00509, EC 2.7.1.25). Catalysed by bifunctional enzyme CysN/CysC: cysN.
3) 3'-Phosphoadenylyl sulfate => Sulfite. Thioredoxin + 3'-Phosphoadenylyl sulfate <=> Thioredoxin disulfide + Sulfite + Adenosine 3',5'-bisphosphate (R02021, EC 1.8.4.8). Catalysed by phosphoadenosine phosphosulfate reductase: KWG56_01895.
4) Sulfite <=> Hydrogen sulfide. Hydrogen sulfide + 3 NADP+ + 3 H2O <=> Sulfite + 3 NADPH + 3 H+ (R00858, EC 1.8.1.2). Catalysed by sulfite reductase (NADPH) flavoprotein alpha-component: KWG56_18230; sulfite reductase (NADPH) hemoprotein beta-component: KWG56_01890.

## Reaction sequence 2
1) L-Serine => O-Acetyl-L-serine. L-Serine + Acetyl-CoA <=> O-Acetyl-L-serine + CoA (R00586, EC 2.3.1.30). Catalysed by serine O-acetyltransferase: cysE (KWG56_06865).
2) O-Acetyl-L-serine + Hydrogen sulfide => L-Cysteine. O-Acetyl-L-serine + Hydrogen sulfide <=> L-Cysteine + Acetate (R00897, EC 2.5.1.47). Catalysed by cysteine synthase: KWG56_01900, KWG56_07730, cysK (KWG56_10550).

## Reaction sequence 3 (genes listed for only part of it)
1) S,S-Dimethyl-beta-propiothetin => 3-(Methylthio)propanoate. Reaction R10333. No gene is listed for this step.
2) 3-(Methylthio)propanoate => 3-(Methylthio)propanoyl-CoA. ATP + 3-(Methylthio)propanoate + CoA <=> AMP + Diphosphate + 3-(Methylthio)propanoyl-CoA (R10820, EC 6.2.1.44). Catalysed by 3-(methylthio)propionyl---CoA ligase: KWG56_02435.
3) 3-(Methylthio)propanoyl-CoA => 3-(Methylthio)acryloyl-CoA. 3-(Methylthio)propanoyl-CoA + Acceptor <=> 3-(Methylthio)acryloyl-CoA + Reduced acceptor (R11130, EC 1.3.99.41). Catalysed by 3-(methylsulfanyl)propanoyl-CoA dehydrogenase: KWG56_04895, KWG56_11340.
4) 3-(Methylthio)acryloyl-CoA => Methanethiol + Acetaldehyde. Reaction R10936. No gene is listed for this step.

## Further reactions
- Thiosulfate => Sulfate. Thiosulfate + 5 H2O + 8 Ferricytochrome c <=> 2 Sulfate + 8 Ferrocytochrome c + 10 H+ (R10151). Catalysed by S-sulfosulfanyl-L-cysteine sulfohydrolase: KWG56_08235.
- 3'-Phosphoadenylyl sulfate => Adenylyl sulfate. 3'-Phosphoadenylyl sulfate + H2O <=> Adenylyl sulfate + Orthophosphate (R00508, EC 3.1.3.7). Catalysed by 3'(2'), 5'-bisphosphate nucleotidase: cysQ (KWG56_17265).
- O-Succinyl-L-homoserine + Hydrogen sulfide => Succinate + L-Homocysteine. O-Succinyl-L-homoserine + Hydrogen sulfide <=> L-Homocysteine + Succinate (R01288, EC 2.5.1.48). Catalysed by cystathionine gamma-synthase: metB (KWG56_11640).
- Thiosulfate => Sulfite. Thiosulfate + Cyanide ion <=> Sulfite + Thiocyanate (R01931, EC 2.8.1.1). Catalysed by thiosulfate/3-mercaptopyruvate sulfurtransferase: sseA (KWG56_05030).
- L-Homoserine => O-Succinyl-L-homoserine. Succinyl-CoA + L-Homoserine <=> CoA + O-Succinyl-L-homoserine (R01777, EC 2.3.1.46). Catalysed by homoserine O-acetyltransferase/O-succinyltransferase: KWG56_11635.

## Other genes on the map
- KWG56_07220: sulfate ABC transporter substrate-binding protein [K23163]
- cysT (KWG56_07225): sulfate ABC transporter permease subunit CysT [K02046]
- cysW (KWG56_07230): sulfate ABC transporter permease subunit CysW [K02047]
- KWG56_07235: sulfate/molybdate ABC transporter ATP-binding protein [K02045; EC 7.3.2.3]

Name of this pathway: Sulfur metabolism - Brevundimonas nasdae
KEGG pathway bnd00920
Class: Metabolism > Energy metabolism

## Modules complete in this genome
- Cysteine biosynthesis, serine => cysteine (M00021)
- Assimilatory sulfate reduction, sulfate => H2S (M00176)
